DNA damage response > nucleotide excision repair (NER)
Triticum dicoccoides, MapMan bin assignment (PLAZA 5.0)

Identifier: 14.6
Parent bin: DNA damage response
Child terms with annotated genes: DNA damage response > nucleotide excision repair (NER) > global genome nucleotide excision repair (GG-NER) (11); DNA damage response > nucleotide excision repair (NER) > transcription-coupled nucleotide excision repair (TC-NER) (16); DNA damage response > nucleotide excision repair (NER) > multi-functional TFIIh complex (23); DNA damage response > nucleotide excision repair (NER) > XPF-ERCC1 DNA repair endonuclease complex (2); DNA damage response > nucleotide excision repair (NER) > DNA repair endonuclease (XPG) (2)

DNA damage response > nucleotide excision repair (NER) > global genome nucleotide excision repair (GG-NER) (11):
- LOC119336170 (probable calcium-binding protein CML8)
- TRIDC1BG073390
- LOC119338366 (DNA repair protein RAD4-like)
- TRIDC1AG064150
- LOC119329882 (DNA repair protein RAD4-like)
- LOC119268266 (DNA damage-binding protein 1-like)
- TRIDC3AG006370
- TRIDC3BG008520
- TRIDC3BG035940
- LOC119353777 (probable calcium-binding protein CML13)
- LOC119362960 (probable calcium-binding protein CML13)

DNA damage response > nucleotide excision repair (NER) > transcription-coupled nucleotide excision repair (TC-NER) (16):
LOC119267022, LOC119269154, LOC119269652, LOC119277140, LOC119277668, TRIDC2AG034050, TRIDC2BG039010, TRIDC3AG066120, TRIDC3AG066290, TRIDC3BG013530, TRIDC3BG074930, TRIDC3BG075140, TRIDC4AG025240, TRIDC4BG028570, TRIDC5AG016510, TRIDC5BG019640

DNA damage response > nucleotide excision repair (NER) > multi-functional TFIIh complex (23):
- LOC119268761 (general transcription and DNA repair factor IIH helicase subunit XPB1-like)
- LOC119276705 (general transcription and DNA repair factor IIH helicase subunit XPB1-like)
- LOC119278066 (cyclin-dependent kinase D-1)
- LOC119286733 (cyclin-H1-1-like)
- LOC119314823 (general transcription and DNA repair factor IIH subunit TFB4-like)
- LOC119322095 (general transcription and DNA repair factor IIH subunit TFB4-like)
- LOC119332565 (uncharacterized LOC119332565)
- LOC119340097 (uncharacterized LOC119340097)
- LOC119341901 (cyclin-dependent kinase D-1-like)
- LOC119366428 (general transcription and DNA repair factor IIH subunit TFB2-like)
- TRIDC1AG002770
- TRIDC1AG012590
- TRIDC1BG003450
- TRIDC1BG003520
- TRIDC1BG015400
- TRIDC2AG052760
- TRIDC2AG078440
- TRIDC2BG055810
- TRIDC3AG059110
- TRIDC3BG066460
- TRIDC4BG010450
- TRIDC7AG042280
- TRIDC7BG033430

DNA damage response > nucleotide excision repair (NER) > XPF-ERCC1 DNA repair endonuclease complex (2):
- TRIDC1AG027620
- TRIDC1BG033310

DNA damage response > nucleotide excision repair (NER) > DNA repair endonuclease (XPG) (2):
- LOC119284843 (DNA repair protein UVH3-like)
- LOC119291306 (DNA repair protein UVH3-like)
